# Folate transport and metabolism - Dalotia coriaria (greenhouse rove beetle)
KEGG pathway dcor04981
Organism: Dalotia coriaria (greenhouse rove beetle) (Eukaryotes > Animals > Insects > Coleoptera)
Derived from the reference map by orthology, which does not show that the pathway is active here.
Only part of this genome's gene assignments is listed here.
Class: Organismal Systems > Digestive system

[Genes]
- 135795635: homocysteine S-methyltransferase [K00547; EC 2.1.1.10]
- Shmt (135791686): (RefSeq) serine hydroxymethyltransferase isoform X1 [K00600; EC 2.1.2.1]
- MRP (135789779): ATP-binding cassette, subfamily C (CFTR/MRP), member 1 [K05665; EC 7.6.2.3]
- E23 (135801600): (RefSeq) uncharacterized protein E23 isoform X1 [K05681]
